Protoporphyrin-IX biosynthesis in Sediminibacillus halophilus

Class: Porphyrin-containing compound metabolism. Proteins placed by automatic annotation (unreviewed entries).

Sub-pathway: 5-aminolevulinate from L-glutamyl-tRNA(Glu)
Step 1 of 2: glutamyl-tRNA reductase (EC 1.2.1.70). Genes: hemA (SAMN05216244_3878, A0A1G9XLS5)
  (S)-4-amino-5-oxopentanoate + tRNA(Glu) + NADP(+) = L-glutamyl-tRNA(Glu) + NADPH + H(+) [RHEA:12344]
Step 2 of 2: glutamate-1-semialdehyde 2,1-aminomutase (EC 5.4.3.8). Genes: hemL (SAMN05216244_3311, A0A1G9VK49), hemL (SAMN05216244_3883, A0A1G9XM39)
  (S)-4-amino-5-oxopentanoate = 5-aminolevulinate [RHEA:14265]

Sub-pathway: coproporphyrinogen-III from 5-aminolevulinate
Step 1 of 4: porphobilinogen synthase (EC 4.2.1.24). Genes: SAMN05216244_3882 (A0A1G9XNK7)
  2 5-aminolevulinate = porphobilinogen + 2 H2O + H(+) [RHEA:24064]
Step 3 of 4: uroporphyrinogen-III synthase (EC 4.2.1.75). Genes: SAMN05216244_3881 (A0A1G9XM03)
  hydroxymethylbilane = uroporphyrinogen III + H2O [RHEA:18965]
Step 4 of 4: uroporphyrinogen decarboxylase (EC 4.1.1.37). Genes: hemE (SAMN05216244_1493, A0A1G9PNE6)
  uroporphyrinogen III + 4 H(+) = coproporphyrinogen III + 4 CO2 [RHEA:19865]
